Organism: Marchantia polymorpha
Source: MapMan bin assignment (PLAZA 5.0)

Ring Complex (7):
Mapoly0009s0235 Mapoly0001s0406 Mapoly0099s0003 Mapoly0118s0019 Mapoly0015s0183 Mapoly0036s0123 Mapoly0046s0055

Augmin Ring Complex recruiting complex (8):
Mapoly0032s0110, Mapoly0042s0051, Mapoly0045s0122, Mapoly0239s0006, Mapoly0032s0042, Mapoly0109s0047, Mapoly0098s0023, Mapoly0016s0130

CCT-interacting folding cofactor (1):
Mapoly0077s0014

MapMan bin: Cytoskeleton organisation > microtubular network > microtubule Tubulin heterodimer formation
Identifier: 20.1.2
Parent bin: Cytoskeleton organisation > microtubular network
Child terms with annotated genes: Cytoskeleton organisation > microtubular network > microtubule Tubulin heterodimer formation > gamma-Tubulin Ring Complex (gamma-TuRC) (7); Cytoskeleton organisation > microtubular network > microtubule Tubulin heterodimer formation > Augmin gamma-Tubulin Ring Complex recruiting complex (8); Cytoskeleton organisation > microtubular network > microtubule Tubulin heterodimer formation > CCT-interacting tubulin folding cofactor (PLP3) (1)
